Non-homologous end-joining - Ostrea edulis (European flat oyster)
KEGG pathway oed03450
Organism: Ostrea edulis (European flat oyster) (Eukaryotes > Animals > other Protostomes > Mollusks)
Projected from a reference pathway through KEGG orthologs, so not all of it need apply to this organism.
Class: Genetic Information Processing > Replication and repair

## Genes
  125683718: X-ray repair cross-complementing protein 5-like [K10884]
  125683478: X-ray repair cross-complementing protein 5-like isoform X1 [K10885]
  125668227: DNA-dependent protein kinase catalytic subunit-like isoform X1 [K06642; EC 2.7.11.1]
  125657587: DNA polymerase lambda-like isoform X1 [K03512; EC 2.7.7.7, 4.2.99.-]
  125659606: DNA-directed DNA/RNA polymerase mu-like isoform X1 [K03513; EC 2.7.7.7]
  125671384: DNA ligase 4-like [K10777; EC 6.5.1.1]
  125658728: non-homologous end-joining factor 1-like [K10980]
  125679594: DNA repair protein RAD50-like [K10866; EC 3.6.-.-]
  125668632: double-strand break repair protein MRE11-like [K10865]
  125682757: flap endonuclease 1-like [K04799; EC 3.1.-.-]
